One subsystem of AGORA2 Veillonella dispar ATCC 17748, a genome-scale metabolic model of Veillonella dispar ATCC 17748, version 2.01: 97 reactions and 12 genes.

1. 1,3-propanediol dehydrogenase, reversible, EC 1.1.1.202
   3-Hydroxypropanal + H+ + NADH <-> Propane-1,3-diol + NAD+  (cytosol)
   Genes: g.2193.peg.1757 or g.2193.peg.1757
   MetaNetX MNXR7174

2. S-adenosylhomocysteine nucleosidase, EC 3.2.2.9
   S-Adenosyl-L-homocysteine + H2O -> Adenine + S-Ribosyl-L-homocysteine  (cytosol)

3. 14-methyl-hexa-decanoyl-ACP[acyl-carrier-protein] transferase, EC 2.3.1.180
   14-methyl-hexa-decanoyl-ACP + CoA <-> acyl carrier protein + fa12coa,Anteiso-C17:0 CoA Anteisoheptadecanoyl-CoA  (cytosol)
   Genes: g.2193.peg.1120
   MetaNetX MNXR53361

4. 2-methylbutanoyl-CoA[acyl-carrier-protein] transferase, EC 2.3.1.180
   2-methylbutanoyl-CoA(4-) + acyl carrier protein <-> 2-methylbutanoyl-ACP,2-methylbutyryl-ACP + CoA  (cytosol)
   Genes: g.2193.peg.1120
   MetaNetX MNXR53357

5. 12-methyl-tetra-decanoyl-ACP[acyl-carrier-protein] transferase, EC 2.3.1.180
   12-methyl-tetra-decanoyl-ACP + CoA <-> acyl carrier protein + fa4coa,Anteiso-C15:0 CoA Anteisopentadecanoyl-CoA  (cytosol)
   Genes: g.2193.peg.1120
   MetaNetX MNXR53360

6. 2-methylpropionyl-CoA[acyl-carrier-protein] transferase, EC 2.3.1.180
   acyl carrier protein + isobutyryl-CoA(4-) <-> 2-methylpropionyl-ACP,isobutyryl-ACP + CoA  (cytosol)
   Genes: g.2193.peg.1120
   MetaNetX MNXR53359

7. 14-methyl-pentadecanoyl-ACP[acyl-carrier-protein] transferase, EC 2.3.1.180
   14-methyl-pentadecanoyl-ACP + CoA <-> acyl carrier protein + fa6coa,Iso-C16:0 CoA Isohexadecanoyl-CoA  (cytosol)
   Genes: g.2193.peg.1120
   MetaNetX MNXR53365

8. 15-methyl-hexa-decanoyl-ACP[acyl-carrier-protein] transferase, EC 2.3.1.180
   15-methyl-hexa-decanoyl-ACP + CoA <-> acyl carrier protein + fa11coa, Iso-C17:0 CoA Isoheptadecanoyl-CoA  (cytosol)
   Genes: g.2193.peg.1120
   MetaNetX MNXR53363

9. 13-methyl-tetra-decanoyl-ACP[acyl-carrier-protein] transferase, EC 2.3.1.180
   13-methyl-tetra-decanoyl-ACP + CoA <-> acyl carrier protein + fa3coa,Iso-C15:0 CoA Isopentadecanoyl-CoA  (cytosol)
   Genes: g.2193.peg.1120
   MetaNetX MNXR53362

10. 12-methyl-tridecanoyl-ACP[acyl-carrier-protein] transferase, EC 2.3.1.180
   12-methyl-tridecanoyl-ACP + CoA <-> acyl carrier protein + fa1coa,Iso-C14:0 CoA Isotetradecanoyl-CoA  (cytosol)
   Genes: g.2193.peg.1120
   MetaNetX MNXR53364

11. 3-methylbutanoyl-CoA[acyl-carrier-protein] transferase, EC 2.3.1.180
   acyl carrier protein + Isovaleryl-CoA <-> 3-methylbutanoyl-ACP,isovaleryl-ACP + CoA  (cytosol)
   Genes: g.2193.peg.1120
   MetaNetX MNXR53358

12. hexadecanoyl-ACP[acyl-carrier-protein] transferase, EC 2.3.1.180
   CoA + Palmitoyl-ACP (n-C16:0ACP) <-> acyl carrier protein + Palmitoyl-CoA (n-C16:0CoA)  (cytosol)
   Genes: g.2193.peg.1120
   MetaNetX MNXR78083

13. stearyl-ACP[acyl-carrier-protein] transferase, EC 2.3.1.180
   CoA + Octadecanoyl-ACP (n-C18:0ACP) <-> acyl carrier protein + Stearoyl-CoA (n-C18:0CoA)  (cytosol)
   Genes: g.2193.peg.1120
   MetaNetX MNXR53368

14. tetradecanoyl-ACP[acyl-carrier-protein] transferase, EC 2.3.1.180
   CoA + Myristoyl-ACP (n-C14:0ACP) <-> acyl carrier protein + Tetradecanoyl-CoA (n-C14:0CoA)  (cytosol)
   Genes: g.2193.peg.1120
   MetaNetX MNXR53366

15. myristoyl-1-acylglycerol-3-phosphate O-acyltransferase, EC 2.3.1.51
   1-tetradecanoyl-sn-glycerol 3-phosphate + Tetradecanoyl-CoA (n-C14:0CoA) -> CoA + 1,2-ditetradecanoyl-sn-glycerol 3-phosphate  (cytosol)
   Genes: g.2193.peg.1036
   MetaNetX MNXR94333

16. CDP-diacylglycerol synthetase (n-C14:0), EC 2.7.7.41
   CTP + H+ + 1,2-ditetradecanoyl-sn-glycerol 3-phosphate -> CDP-1,2-ditetradecanoylglycerol + Diphosphate  (cytosol)
   Genes: g.2193.peg.1010
   MetaNetX MNXR82152

17. Phosphatidylserine syntase (n-C14:0), EC 2.7.8.8
   CDP-1,2-ditetradecanoylglycerol + L-serine -> CMP + H+ + phosphatidylserine (ditetradecanoyl, n-C14:0)  (cytosol)
   Genes: g.2193.peg.360
   MetaNetX MNXR69813

18. Phosphatidylserine decarboxylase (n-C14:0), EC 4.1.1.65
   H+ + phosphatidylserine (ditetradecanoyl, n-C14:0) -> CO2 + phosphatidylethanolamine (ditetradecanoyl, n-C14:0)  (cytosol)
   Genes: g.2193.peg.488
   MetaNetX MNXR69802

19. stearoyl-1-acylglycerol-3-phosphate O-acyltransferase, EC 2.3.1.51
   1-octadecanoyl-sn-glycerol 3-phosphate + Stearoyl-CoA (n-C18:0CoA) -> CoA + 1,2-dioctadecanoyl-sn-glycerol 3-phosphate  (cytosol)
   Genes: g.2193.peg.1036
   MetaNetX MNXR94334

20. CDP-diacylglycerol synthetase (n-C18:0), EC 2.7.7.41
   CTP + H+ + 1,2-dioctadecanoyl-sn-glycerol 3-phosphate -> CDP-1,2-dioctadecanoylglycerol + Diphosphate  (cytosol)
   Genes: g.2193.peg.1010
   MetaNetX MNXR82154

21. Phosphatidylglycerol synthase (n-C18:0), EC 2.7.8.5
   CDP-1,2-dioctadecanoylglycerol + Glycerol 3-phosphate -> CMP + H+ + Phosphatidylglycerophosphate (dioctadecanoyl, n-C18:0)  (cytosol)
   MetaNetX MNXR69698

22. phosphatidylglycerol phosphate phosphatase (n-C18:0), EC 3.1.3.27
   H2O + Phosphatidylglycerophosphate (dioctadecanoyl, n-C18:0) -> Phosphatidylglycerol (dioctadecanoyl, n-C18:0) + phosphate  (cytosol)
   MetaNetX MNXR69686

23. stearoyl-cardiolipin synthase, EC 2.7.8.-
   2 Phosphatidylglycerol (dioctadecanoyl, n-C18:0) <-> cardiolipin (tetraoctadecanoyl, n-C18:0) + Glycerol  (cytosol)
   MetaNetX MNXR80555

24. anteisoheptadecanoyl-cardiolipin synthase, EC 2.7.8.-
   2 Phosphatidylglycerol (14-methyl-hexadecanoyl, anteiso-C17) <-> cardiolipin (14-methyl-hexadecanoyl, anteiso-C17) + Glycerol  (cytosol)
   MetaNetX MNXR80557

25. isoheptadecanoyl-cardiolipin synthase, EC 2.7.8.-
   2 Phosphatidylglycerol (15-methyl-hexadecanoyl, iso-C17) <-> cardiolipin (15-methyl-hexadecanoyl, iso-C17) + Glycerol  (cytosol)
   MetaNetX MNXR80556

26. Glycerol dehydrogenase, EC 1.1.1.6
   Glycerol + NAD+ -> glycerone + H+ + NADH  (cytosol)
   Genes: g.2193.peg.1733 or g.2193.peg.1733
   MetaNetX MNXR69172

27. Phosphatidylserine syntase (n-C18:0), EC 2.7.8.8
   CDP-1,2-dioctadecanoylglycerol + L-serine -> CMP + H+ + phosphatidylserine (dioctadecanoyl, n-C18:0)  (cytosol)
   Genes: g.2193.peg.360
   MetaNetX MNXR69817

28. Phosphatidylserine decarboxylase (n-C18:0), EC 4.1.1.65
   H+ + phosphatidylserine (dioctadecanoyl, n-C18:0) -> CO2 + phosphatidylethanolamine (dioctadecanoyl, n-C18:0)  (cytosol)
   Genes: g.2193.peg.488
   MetaNetX MNXR69806

29. palmitoyl-1-acylglycerol-3-phosphate O-acyltransferase, EC 2.3.1.51
   1-hexadecanoyl-sn-glycerol 3-phosphate + Palmitoyl-CoA (n-C16:0CoA) -> CoA + 1,2-dihexadecanoyl-sn-glycerol 3-phosphate  (cytosol)
   Genes: g.2193.peg.1036
   MetaNetX MNXR94332

30. CDP-diacylglycerol synthetase (n-C16:0), EC 2.7.7.41
   CTP + H+ + 1,2-dihexadecanoyl-sn-glycerol 3-phosphate -> CDP-1,2-dihexadecanoylglycerol + Diphosphate  (cytosol)
   Genes: g.2193.peg.1010
   MetaNetX MNXR82153

31. Phosphatidylserine syntase (n-C16:0), EC 2.7.8.8
   CDP-1,2-dihexadecanoylglycerol + L-serine -> CMP + H+ + phosphatidylserine (dihexadecanoyl, n-C16:0)  (cytosol)
   Genes: g.2193.peg.360
   MetaNetX MNXR69815

32. Phosphatidylserine decarboxylase (n-C16:0), EC 4.1.1.65
   H+ + phosphatidylserine (dihexadecanoyl, n-C16:0) -> CO2 + phosphatidylethanolamine (dihexadecanoyl, n-C16:0)  (cytosol)
   Genes: g.2193.peg.488
   MetaNetX MNXR69804

33. isotetradecanoyl-1-acylglycerol-3-phosphate O-acyltransferase, EC 2.3.1.51
   1-isotetradecanoyl-sn-glycerol 3-phosphate (12-methyl-tridecanoyl, iso-C14) + fa1coa,Iso-C14:0 CoA Isotetradecanoyl-CoA -> CoA + H+ + 1,2-diisotetradecanoyl-sn-glycerol 3-phosphate (12-methyl-tridecanoyl, iso-C14)  (cytosol)
   Genes: g.2193.peg.1036
   MetaNetX MNXR28673

34. isotetradecanoyl-phosphatidate cytidylyltransferase, EC 2.7.7.41
   CTP + H+ + 1,2-diisotetradecanoyl-sn-glycerol 3-phosphate (12-methyl-tridecanoyl, iso-C14) -> CDP-1,2-diisotetradecanoylglycerol (12-methyl-tridecanoyl, iso-C14) + Diphosphate  (cytosol)
   Genes: g.2193.peg.1010
   MetaNetX MNXR80503

35. isotetradecanoyl-CDPdiacylglycerol-serine O-phosphatidyltransferase, EC 2.7.8.8
   CDP-1,2-diisotetradecanoylglycerol (12-methyl-tridecanoyl, iso-C14) + L-serine -> CMP + H+ + Phosphatidylserine (12-methyl-tridecanoyl, iso-C14)  (cytosol)
   Genes: g.2193.peg.360
   MetaNetX MNXR28685

36. isotetradecanoyl-phosphatidylserine decarboxylase, EC 4.1.1.65
   H+ + Phosphatidylserine (12-methyl-tridecanoyl, iso-C14) -> CO2 + Phosphatidylethanolamine (12-methyl-tridecanoyl, iso-C14)  (cytosol)
   Genes: g.2193.peg.488
   MetaNetX MNXR28691

37. isotetradecanoyl-glycerol-3-phosphate O-acyltransferase, EC 2.3.1.15
   Glycerol 3-phosphate + H+ + fa1coa,Iso-C14:0 CoA Isotetradecanoyl-CoA -> 1-isotetradecanoyl-sn-glycerol 3-phosphate (12-methyl-tridecanoyl, iso-C14) + CoA  (cytosol)
   Genes: g.2193.peg.1331 and g.2193.peg.1715
   MetaNetX MNXR28664

38. isopentadecanoyl-1-acylglycerol-3-phosphate O-acyltransferase, EC 2.3.1.51
   1-isopentadecanoyl-sn-glycerol 3-phosphate (13-methyl-tetradecanoyl, iso-C15) + fa3coa,Iso-C15:0 CoA Isopentadecanoyl-CoA -> CoA + H+ + 1,2-diisopentadecanoyl-sn-glycerol 3-phosphate (13-methyl-tetradecanoyl, iso-C15)  (cytosol)
   Genes: g.2193.peg.1036
   MetaNetX MNXR28674

39. isopentadecanoyl-phosphatidate cytidylyltransferase, EC 2.7.7.41
   CTP + H+ + 1,2-diisopentadecanoyl-sn-glycerol 3-phosphate (13-methyl-tetradecanoyl, iso-C15) -> CDP-1,2-diisopentadecanoylglycerol (13-methyl-tetradecanoyl, iso-C15) + Diphosphate  (cytosol)
   Genes: g.2193.peg.1010
   MetaNetX MNXR80504

40. isopentadecanoyl-CDPdiacylglycerol-serine O-phosphatidyltransferase, EC 2.7.8.8
   CDP-1,2-diisopentadecanoylglycerol (13-methyl-tetradecanoyl, iso-C15) + L-serine -> CMP + H+ + Phosphatidylserine (13-methyl-tetradecanoyl, iso-C15)  (cytosol)
   Genes: g.2193.peg.360
   MetaNetX MNXR28686

41. isopentadecanoyl-phosphatidylserine decarboxylase, EC 4.1.1.65
   H+ + Phosphatidylserine (13-methyl-tetradecanoyl, iso-C15) -> CO2 + Phosphatidylethanolamine (13-methyl-tetradecanoyl, iso-C15)  (cytosol)
   Genes: g.2193.peg.488
   MetaNetX MNXR28692

42. isopentadecanoyl-glycerol-3-phosphate O-acyltransferase, EC 2.3.1.15
   Glycerol 3-phosphate + H+ + fa3coa,Iso-C15:0 CoA Isopentadecanoyl-CoA -> 1-isopentadecanoyl-sn-glycerol 3-phosphate (13-methyl-tetradecanoyl, iso-C15) + CoA  (cytosol)
   Genes: g.2193.peg.1715 and g.2193.peg.1331
   MetaNetX MNXR28665

43. isoheptadecanoyl-1-acylglycerol-3-phosphate O-acyltransferase, EC 2.3.1.51
   1-isoheptadecanoyl-sn-glycerol 3-phosphate (15-methyl-hexadecanoyl, iso-C17) + fa11coa, Iso-C17:0 CoA Isoheptadecanoyl-CoA -> CoA + 1,2-diisoheptadecanoyl-sn-glycerol 3-phosphate (15-methyl-hexadecanoyl, iso-C17)  (cytosol)
   Genes: g.2193.peg.1036
   MetaNetX MNXR28672

44. isoheptadecanoyl-phosphatidate cytidylyltransferase, EC 2.7.7.41
   CTP + H+ + 1,2-diisoheptadecanoyl-sn-glycerol 3-phosphate (15-methyl-hexadecanoyl, iso-C17) -> CDP-1,2-diisoheptadecanoylglycerol (15-methyl-hexadecanoyl, iso-C17) + Diphosphate  (cytosol)
   Genes: g.2193.peg.1010
   MetaNetX MNXR80501

45. isoheptadecanoyl-CDPdiacylglycerolsn-glycerol-3-phosphate 3-phosphatidyltransferase, EC 2.7.8.5
   CDP-1,2-diisoheptadecanoylglycerol (15-methyl-hexadecanoyl, iso-C17) + Glycerol 3-phosphate -> CMP + H+ + Phosphatidylglycerophosphate (15-methyl-hexadecanoyl, iso-C17)  (cytosol)
   MetaNetX MNXR28716

46. isoheptadecanoyl-Phosphatidylglycerophosphate phosphohydrolase, EC 3.1.3.27
   H2O + Phosphatidylglycerophosphate (15-methyl-hexadecanoyl, iso-C17) -> Phosphatidylglycerol (15-methyl-hexadecanoyl, iso-C17) + phosphate  (cytosol)
   MetaNetX MNXR28722

47. isoheptadecanoyl-CDPdiacylglycerol-serine O-phosphatidyltransferase, EC 2.7.8.8
   CDP-1,2-diisoheptadecanoylglycerol (15-methyl-hexadecanoyl, iso-C17) + L-serine -> CMP + H+ + Phosphatidylserine (15-methyl-hexadecanoyl, iso-C17)  (cytosol)
   Genes: g.2193.peg.360
   MetaNetX MNXR28683

48. isoheptadecanoyl-phosphatidylserine decarboxylase, EC 4.1.1.65
   H+ + Phosphatidylserine (15-methyl-hexadecanoyl, iso-C17) -> CO2 + Phosphatidylethanolamine (15-methyl-hexadecanoyl, iso-C17)  (cytosol)
   Genes: g.2193.peg.488
   MetaNetX MNXR28689

49. isoheptadecanoyl-glycerol-3-phosphate O-acyltransferase, EC 2.3.1.15
   Glycerol 3-phosphate + fa11coa, Iso-C17:0 CoA Isoheptadecanoyl-CoA -> 1-isoheptadecanoyl-sn-glycerol 3-phosphate (15-methyl-hexadecanoyl, iso-C17) + CoA  (cytosol)
   Genes: g.2193.peg.1331 and g.2193.peg.1715
   MetaNetX MNXR28662

50. isohexadecanoyl-1-acylglycerol-3-phosphate O-acyltransferase, EC 2.3.1.51
   1-isohexadecanoyl-sn-glycerol 3-phosphate (14-methyl-pentadecanoyl, iso-C16) + fa6coa,Iso-C16:0 CoA Isohexadecanoyl-CoA -> CoA + H+ + 1,2-diisohexadecanoyl-sn-glycerol 3-phosphate (14-methyl-pentadecanoyl, iso-C16)  (cytosol)
   Genes: g.2193.peg.1036
   MetaNetX MNXR28676

51. isohexadecanoyl-phosphatidate cytidylyltransferase, EC 2.7.7.41
   CTP + H+ + 1,2-diisohexadecanoyl-sn-glycerol 3-phosphate (14-methyl-pentadecanoyl, iso-C16) -> CDP-1,2-diisohexadecanoylglycerol (14-methyl-pentadecanoyl, iso-C16) + Diphosphate  (cytosol)
   Genes: g.2193.peg.1010
   MetaNetX MNXR80506

52. isohexadecanoyl-CDPdiacylglycerol-serine O-phosphatidyltransferase, EC 2.7.8.8
   CDP-1,2-diisohexadecanoylglycerol (14-methyl-pentadecanoyl, iso-C16) + L-serine -> CMP + H+ + Phosphatidylserine (14-methyl-pentadecanoyl, iso-C16)  (cytosol)
   Genes: g.2193.peg.360
   MetaNetX MNXR28688

53. isohexadecanoyl-phosphatidylserine decarboxylase, EC 4.1.1.65
   H+ + Phosphatidylserine (14-methyl-pentadecanoyl, iso-C16) -> CO2 + Phosphatidylethanolamine (14-methyl-pentadecanoyl, iso-C16)  (cytosol)
   Genes: g.2193.peg.488
   MetaNetX MNXR28694

54. isohexadecanoyl-glycerol-3-phosphate O-acyltransferase, EC 2.3.1.15
   Glycerol 3-phosphate + H+ + fa6coa,Iso-C16:0 CoA Isohexadecanoyl-CoA -> 1-isohexadecanoyl-sn-glycerol 3-phosphate (14-methyl-pentadecanoyl, iso-C16) + CoA  (cytosol)
   Genes: g.2193.peg.1715 and g.2193.peg.1331
   MetaNetX MNXR28667

55. anteisopentadecanoyl-1-acylglycerol-3-phosphate O-acyltransferase, EC 2.3.1.51
   1-anteisopentadecanoyl-sn-glycerol 3-phosphate (12-methyl-tetradecanoyl, anteiso-C15) + fa4coa,Anteiso-C15:0 CoA Anteisopentadecanoyl-CoA -> CoA + H+ + 1,2-dianteisopentadecanoyl-sn-glycerol 3-phosphate (12-methyl-tetradecanoyl, anteiso-C15)  (cytosol)
   Genes: g.2193.peg.1036
   MetaNetX MNXR28675

56. anteisopentadecanoyl-phosphatidate cytidylyltransferase, EC 2.7.7.41
   CTP + H+ + 1,2-dianteisopentadecanoyl-sn-glycerol 3-phosphate (12-methyl-tetradecanoyl, anteiso-C15) -> CDP-1,2-dianteisopentadecanoylglycerol (12-methyl-tetradecanoyl, anteiso-C15) + Diphosphate  (cytosol)
   Genes: g.2193.peg.1010
   MetaNetX MNXR80505

57. anteisopentadecanoyl-CDPdiacylglycerol-serine O-phosphatidyltransferase, EC 2.7.8.8
   CDP-1,2-dianteisopentadecanoylglycerol (12-methyl-tetradecanoyl, anteiso-C15) + L-serine -> CMP + H+ + Phosphatidylserine (12-methyl-tetradecanoyl, anteiso-C15)  (cytosol)
   Genes: g.2193.peg.360
   MetaNetX MNXR28687

58. anteisopentadecanoyl-phosphatidylserine decarboxylase, EC 4.1.1.65
   H+ + Phosphatidylserine (12-methyl-tetradecanoyl, anteiso-C15) -> CO2 + Phosphatidylethanolamine (12-methyl-tetradecanoyl, anteiso-C15)  (cytosol)
   Genes: g.2193.peg.488
   MetaNetX MNXR28693

59. anteisopentadecanoyl-glycerol-3-phosphate O-acyltransferase, EC 2.3.1.15
   fa4coa,Anteiso-C15:0 CoA Anteisopentadecanoyl-CoA + Glycerol 3-phosphate + H+ -> 1-anteisopentadecanoyl-sn-glycerol 3-phosphate (12-methyl-tetradecanoyl, anteiso-C15) + CoA  (cytosol)
   Genes: g.2193.peg.1715 and g.2193.peg.1331
   MetaNetX MNXR28666

60. anteisoheptadecanoyl-1-acylglycerol-3-phosphate O-acyltransferase, EC 2.3.1.51
   1-anteisoheptadecanoyl-sn-glycerol 3-phosphate (14-methyl-hexadecanoyl, anteiso-C17) + fa12coa,Anteiso-C17:0 CoA Anteisoheptadecanoyl-CoA -> CoA + 1,2-dianteisoheptadecanoyl-sn-glycerol 3-phosphate (14-methyl-hexadecanoyl, anteiso-C17)  (cytosol)
   Genes: g.2193.peg.1036
   MetaNetX MNXR28671

61. anteisoheptadecanoyl-phosphatidate cytidylyltransferase, EC 2.7.7.41
   CTP + H+ + 1,2-dianteisoheptadecanoyl-sn-glycerol 3-phosphate (14-methyl-hexadecanoyl, anteiso-C17) -> CDP-1,2-dianteisoheptadecanoylglycerol (14-methyl-hexadecanoyl, anteiso-C17) + Diphosphate  (cytosol)
   Genes: g.2193.peg.1010
   MetaNetX MNXR80502

62. anteisoheptadecanoyl-CDPdiacylglycerolsn-glycerol-3-phosphate 3-phosphatidyltransferase, EC 2.7.8.5
   CDP-1,2-dianteisoheptadecanoylglycerol (14-methyl-hexadecanoyl, anteiso-C17) + Glycerol 3-phosphate -> CMP + H+ + Phosphatidylglycerophosphate (14-methyl-hexadecanoyl, anteiso-C17)  (cytosol)
   MetaNetX MNXR28717

63. anteisoheptadecanoyl-Phosphatidylglycerophosphate phosphohydrolase, EC 3.1.3.27
   H2O + Phosphatidylglycerophosphate (14-methyl-hexadecanoyl, anteiso-C17) -> Phosphatidylglycerol (14-methyl-hexadecanoyl, anteiso-C17) + phosphate  (cytosol)
   MetaNetX MNXR28723

64. anteisoheptadecanoyl-CDPdiacylglycerol-serine O-phosphatidyltransferase, EC 2.7.8.8
   CDP-1,2-dianteisoheptadecanoylglycerol (14-methyl-hexadecanoyl, anteiso-C17) + L-serine -> CMP + H+ + Phosphatidylserine (14-methyl-hexadecanoyl, anteiso-C17)  (cytosol)
   Genes: g.2193.peg.360
   MetaNetX MNXR28684

65. anteisoheptadecanoyl-phosphatidylserine decarboxylase, EC 4.1.1.65
   H+ + Phosphatidylserine (14-methyl-hexadecanoyl, anteiso-C17) -> CO2 + Phosphatidylethanolamine (14-methyl-hexadecanoyl, anteiso-C17)  (cytosol)
   Genes: g.2193.peg.488
   MetaNetX MNXR28690

66. anteisoheptadecanoyl-glycerol-3-phosphate O-acyltransferase, EC 2.3.1.15
   fa12coa,Anteiso-C17:0 CoA Anteisoheptadecanoyl-CoA + Glycerol 3-phosphate -> 1-anteisoheptadecanoyl-sn-glycerol 3-phosphate (14-methyl-hexadecanoyl, anteiso-C17) + CoA  (cytosol)
   Genes: g.2193.peg.1715 and g.2193.peg.1331
   MetaNetX MNXR28663

67. 6-carboxyhexanoate-CoA ligase, EC 6.2.1.14
   ATP + CoA + Pimelate -> AMP + Pimeloyl-CoA + Diphosphate  (cytosol)
   MetaNetX MNXR1141

68. glycerol-3-phosphate acyltransferase (C12:0), EC 2.3.1.15
   Dodecanoyl-ACP (n-C12:0ACP) + Glycerol 3-phosphate -> 1-acyl-sn-glycerol 3-phosphate(2-) + acyl carrier protein  (cytosol)
   Genes: g.2193.peg.1715 and g.2193.peg.1331
   MetaNetX MNXR55513

69. 1-tetradecanoyl-sn-glycerol 3-phosphate O-acyltransferase (n-C12:0), EC 2.3.1.51
   1-acyl-sn-glycerol 3-phosphate(2-) + Dodecanoyl-ACP (n-C12:0ACP) -> acyl carrier protein + 1,2-didodecanoyl-sn-glycerol 3-phosphate  (cytosol)
   Genes: g.2193.peg.1036
   MetaNetX MNXR68311

70. CDP-diacylglycerol synthetase (n-C12:0), EC 2.7.7.41
   CTP + H+ + 1,2-didodecanoyl-sn-glycerol 3-phosphate -> CDP-1,2-didodecanoylglycerol + Diphosphate  (cytosol)
   Genes: g.2193.peg.1010
   MetaNetX MNXR68647

71. Phosphatidylserine syntase (n-C12:0), EC 2.7.8.8
   CDP-1,2-didodecanoylglycerol + L-serine -> CMP + H+ + phosphatidylserine (didodecanoyl, n-C12:0)  (cytosol)
   Genes: g.2193.peg.360
   MetaNetX MNXR69812

72. Phosphatidylserine decarboxylase (n-C12:0), EC 4.1.1.65
   H+ + phosphatidylserine (didodecanoyl, n-C12:0) -> CO2 + phosphatidylethanolamine (didodecanoyl, n-C12:0)  (cytosol)
   Genes: g.2193.peg.488
   MetaNetX MNXR84034

73. glycerol-3-phosphate acyltransferase (C14:0), EC 2.3.1.15
   Glycerol 3-phosphate + Myristoyl-ACP (n-C14:0ACP) -> 1-tetradecanoyl-sn-glycerol 3-phosphate + acyl carrier protein  (cytosol)
   Genes: g.2193.peg.1715 and g.2193.peg.1331
   MetaNetX MNXR69065

74. 1-tetradecanoyl-sn-glycerol 3-phosphate O-acyltransferase (n-C14:0), EC 2.3.1.51
   1-tetradecanoyl-sn-glycerol 3-phosphate + Myristoyl-ACP (n-C14:0ACP) -> acyl carrier protein + 1,2-ditetradecanoyl-sn-glycerol 3-phosphate  (cytosol)
   Genes: g.2193.peg.1036
   MetaNetX MNXR81582

75. glycerol-3-phosphate acyltransferase (C14:1), EC 2.3.1.15
   Glycerol 3-phosphate + cis-tetradec-7-enoyl-[acyl-carrier protein] (n-C14:1) -> 1-tetradec-7-enoyl-sn-glycerol 3-phosphate + acyl carrier protein  (cytosol)
   Genes: g.2193.peg.1331 and g.2193.peg.1715
   MetaNetX MNXR69066

76. 1-tetradec-7-enoyl-sn-glycerol 3-phosphate O-acyltransferase (n-C14:1), EC 2.3.1.51
   1-tetradec-7-enoyl-sn-glycerol 3-phosphate + cis-tetradec-7-enoyl-[acyl-carrier protein] (n-C14:1) -> acyl carrier protein + 1,2-ditetradec-7-enoyl-sn-glycerol 3-phosphate  (cytosol)
   Genes: g.2193.peg.1036
   MetaNetX MNXR68313

77. CDP-diacylglycerol synthetase (n-C14:1), EC 2.7.7.41
   CTP + H+ + 1,2-ditetradec-7-enoyl-sn-glycerol 3-phosphate -> CDP-1,2-ditetradec-7-enoylglycerol + Diphosphate  (cytosol)
   Genes: g.2193.peg.1010
   MetaNetX MNXR68649

78. Phosphatidylserine syntase (n-C14:1), EC 2.7.8.8
   CDP-1,2-ditetradec-7-enoylglycerol + L-serine -> CMP + H+ + phosphatidylserine (ditetradec-7-enoyl, n-C14:1)  (cytosol)
   Genes: g.2193.peg.360
   MetaNetX MNXR69814

79. Phosphatidylserine decarboxylase (n-C14:1), EC 4.1.1.65
   H+ + phosphatidylserine (ditetradec-7-enoyl, n-C14:1) -> CO2 + phosphatidylethanolamine (ditetradec-7-enoyl, n-C14:1)  (cytosol)
   Genes: g.2193.peg.488
   MetaNetX MNXR94266

80. glycerol-3-phosphate acyltransferase (C16:0), EC 2.3.1.15
   Glycerol 3-phosphate + Palmitoyl-ACP (n-C16:0ACP) -> 1-hexadecanoyl-sn-glycerol 3-phosphate + acyl carrier protein  (cytosol)
   Genes: g.2193.peg.1331 and g.2193.peg.1715
   MetaNetX MNXR69067

81. 1-hexadecanoyl-sn-glycerol 3-phosphate O-acyltransferase (n-C16:0), EC 2.3.1.51
   1-hexadecanoyl-sn-glycerol 3-phosphate + Palmitoyl-ACP (n-C16:0ACP) -> acyl carrier protein + 1,2-dihexadecanoyl-sn-glycerol 3-phosphate  (cytosol)
   Genes: g.2193.peg.1036
   MetaNetX MNXR81583

82. glycerol-3-phosphate acyltransferase (C16:1), EC 2.3.1.15
   Glycerol 3-phosphate + cis-hexadec-9-enoyl-[acyl-carrier protein] (n-C16:1) -> 1-hexadec-9-enoyl-sn-glycerol 3-phosphate + acyl carrier protein  (cytosol)
   Genes: g.2193.peg.1715 and g.2193.peg.1331
   MetaNetX MNXR82925

83. 1-hexadec-7-enoyl-sn-glycerol 3-phosphate O-acyltransferase (n-C16:1), EC 2.3.1.51
   1-hexadec-9-enoyl-sn-glycerol 3-phosphate + cis-hexadec-9-enoyl-[acyl-carrier protein] (n-C16:1) -> acyl carrier protein + 1,2-dihexadec-9-enoyl-sn-glycerol 3-phosphate  (cytosol)
   Genes: g.2193.peg.1036
   MetaNetX MNXR81585

84. CDP-diacylglycerol synthetase (n-C16:1), EC 2.7.7.41
   CTP + H+ + 1,2-dihexadec-9-enoyl-sn-glycerol 3-phosphate -> CDP-1,2-dihexadec-9-enoylglycerol + Diphosphate  (cytosol)
   Genes: g.2193.peg.1010
   MetaNetX MNXR68652

85. Phosphatidylserine syntase (n-C16:1), EC 2.7.8.8
   CDP-1,2-dihexadec-9-enoylglycerol + L-serine -> CMP + H+ + phosphatidylserine (dihexadec-9-enoyl, n-C16:1)  (cytosol)
   Genes: g.2193.peg.360
   MetaNetX MNXR69816

86. Phosphatidylserine decarboxylase (n-C16:1), EC 4.1.1.65
   H+ + phosphatidylserine (dihexadec-9-enoyl, n-C16:1) -> CO2 + phosphatidylethanolamine (dihexadec-9enoyl, n-C16:1)  (cytosol)
   Genes: g.2193.peg.488
   MetaNetX MNXR84036

87. glycerol-3-phosphate acyltransferase (C18:0), EC 2.3.1.15
   Glycerol 3-phosphate + Octadecanoyl-ACP (n-C18:0ACP) -> 1-octadecanoyl-sn-glycerol 3-phosphate + acyl carrier protein  (cytosol)
   Genes: g.2193.peg.1715 and g.2193.peg.1331
   MetaNetX MNXR82926

88. 1-octadecanoyl-sn-glycerol 3-phosphate O-acyltransferase (n-C18:0), EC 2.3.1.51
   1-octadecanoyl-sn-glycerol 3-phosphate + Octadecanoyl-ACP (n-C18:0ACP) -> acyl carrier protein + 1,2-dioctadecanoyl-sn-glycerol 3-phosphate  (cytosol)
   Genes: g.2193.peg.1036
   MetaNetX MNXR81586

89. glycerol-3-phosphate acyltransferase (C18:1), EC 2.3.1.15
   Glycerol 3-phosphate + cis-octadec-11-enoyl-[acyl-carrier protein] (n-C18:1) -> 1-octadec-11-enoyl-sn-glycerol 3-phosphate + acyl carrier protein  (cytosol)
   Genes: g.2193.peg.1715 and g.2193.peg.1331
   MetaNetX MNXR82928

90. 1-octadec-7-enoyl-sn-glycerol 3-phosphate O-acyltransferase (n-C18:1), EC 2.3.1.51
   1-octadec-11-enoyl-sn-glycerol 3-phosphate + cis-octadec-11-enoyl-[acyl-carrier protein] (n-C18:1) -> acyl carrier protein + 1,2-dioctadec-11-enoyl-sn-glycerol 3-phosphate  (cytosol)
   Genes: g.2193.peg.1036
   MetaNetX MNXR81588

91. CDP-diacylglycerol synthetase (n-C18:1), EC 2.7.7.41
   CTP + H+ + 1,2-dioctadec-11-enoyl-sn-glycerol 3-phosphate -> CDP-1,2-dioctadec-11-enoylglycerol + Diphosphate  (cytosol)
   Genes: g.2193.peg.1010
   MetaNetX MNXR68654

92. Phosphatidylserine syntase (n-C18:1), EC 2.7.8.8
   CDP-1,2-dioctadec-11-enoylglycerol + L-serine -> CMP + H+ + phosphatidylserine (dioctadec-11-enoyl, n-C18:1)  (cytosol)
   Genes: g.2193.peg.360
   MetaNetX MNXR69818

93. Phosphatidylserine decarboxylase (n-C18:1), EC 4.1.1.65
   H+ + phosphatidylserine (dioctadec-11-enoyl, n-C18:1) -> CO2 + phosphatidylethanolamine (dioctadec-11-enoyl, n-C18:1)  (cytosol)
   Genes: g.2193.peg.488
   MetaNetX MNXR69807

94. glycerol-3-phosphate cytidylyltransferase, EC 2.7.7.39
   CTP + Glycerol 3-phosphate + H+ -> CDPglycerol + Diphosphate  (cytosol)
   Genes: g.2193.peg.1794
   MetaNetX MNXR99874

95. Glycerol-3-Phosphate Dehydrogenase (NAD), EC 1.1.1.94
   Glycerol 3-phosphate + NAD+ <-> Dihydroxyacetone phosphate + H+ + NADH  (cytosol)
   Genes: g.2193.peg.1756 or g.2193.peg.1756
   MetaNetX MNXR2438

96. glycerol-3-phosphate dehydrogenase (NADP), EC 1.1.1.94
   Glycerol 3-phosphate + NADP+ -> Dihydroxyacetone phosphate + H+ + NADPH  (cytosol)
   Genes: g.2193.peg.1756 or g.2193.peg.1756
   Rhea 11099; KEGG R00844; MetaNetX MNXR99877

97. Phosphoethanolamine Cytidyltransferase, EC 2.7.7.14
   CTP + O-phosphonatoethanaminium(1-) + H+ -> CDP-ethanolamine(1-) + Diphosphate  (cytosol)
   Genes: g.2193.peg.1833
   Rhea 24595; KEGG R02038; MetaNetX MNXR102498

Genes: g.2193.peg.1757, g.2193.peg.1120, g.2193.peg.1036, g.2193.peg.1010, g.2193.peg.1715, g.2193.peg.1331, g.2193.peg.1794, g.2193.peg.1756, g.2193.peg.1733, g.2193.peg.1833, g.2193.peg.488, g.2193.peg.360

Subsystem: Glycerophospholipid metabolism